Organism: Pararhodobacter aggregans. Proteins placed by automatic annotation (unreviewed entries).

Sub-pathway: D-ribose 5-phosphate from D-ribulose 5-phosphate (non-oxidative stage)
Step 1 of 1: ribose-5-phosphate isomerase (EC 5.3.1.6). Genes: rpiA (DDE23_18380, A0A2T7UNB7)
  aldehydo-D-ribose 5-phosphate = D-ribulose 5-phosphate [RHEA:14657]

Sub-pathway: D-glyceraldehyde 3-phosphate and beta-D-fructose 6-phosphate from D-ribose 5-phosphate and D-xylulose 5-phosphate (non-oxidative stage)
Step 2 of 3: transaldolase (EC 2.2.1.2). Genes: fsa (DDE23_01150, A0A2T7UW85)
  D-sedoheptulose 7-phosphate + D-glyceraldehyde 3-phosphate = D-erythrose 4-phosphate + beta-D-fructose 6-phosphate [RHEA:17053]

Sub-pathway: D-ribulose 5-phosphate from D-glucose 6-phosphate (oxidative stage)
Step 1 of 3: glucose-6-phosphate dehydrogenase (NADP(+)) (EC 1.1.1.49); glucose-6-phosphate dehydrogenase [NAD(P)(+)] (EC 1.1.1.363). Genes: zwf (DDE23_16110, A0A2T7UPW7)
  D-glucose 6-phosphate + NADP(+) = 6-phospho-D-glucono-1,5-lactone + NADPH + H(+) [RHEA:15841]
Step 2 of 3: 6-phosphogluconolactonase (EC 3.1.1.31). Genes: pgl (DDE23_16105, A0A2T7UPS0)
  6-phospho-D-glucono-1,5-lactone + H2O = 6-phospho-D-gluconate + H(+) [RHEA:12556]

Pathway: pentose phosphate pathway (carbohydrate degradation) in Pararhodobacter aggregans.
